Pathway: Peptidoglycan biosynthesis - Vulgatibacter incomptus
KEGG pathway vin00550
Organism: Vulgatibacter incomptus (Prokaryotes > Bacteria > Myxococcota > Vulgatibacter)
The steps and any description are KEGG's general ones. This genome's genes are matched to them by orthology.
Class: Metabolism > Glycan biosynthesis and metabolism

Peptidoglycan is a macromolecule made of long aminosugar strands cross-linked by short peptides. It forms the cell wall in bacteria surrounding the cytoplasmic membrane. The glycan strands are typically comprised of repeating N-acetylglucosamine (GlcNAc) and N-acetylmuramic acid (MurNAc) disaccharides. Each MurNAc is linked to a peptide of three to five amino acid residues. Disaccharide subunits are first assembled on the cytoplasmic side of the bacterial membrane on a polyisoprenoid anchor (lipid I and II). Polymerization of disaccharide subunits by transglycosylases and cross-linking of glycan strands by transpeptidases occur on the other side of the membrane. Bacterial cell wall biosynthesis inhibitors form a major class of antibiotics.

## Reactions
* UDP-N-acetyl-alpha-D-glucosamine => UDP-N-acetyl-3-(1-carboxyvinyl)-D-glucosamine. Phosphoenolpyruvate + UDP-N-acetyl-alpha-D-glucosamine <=> UDP-N-acetyl-3-(1-carboxyvinyl)-D-glucosamine + Orthophosphate (R00660, EC 2.5.1.7). Catalysed by UDP-N-acetylglucosamine 1-carboxyvinyltransferase: AKJ08_2341.
* UDP-N-acetyl-3-(1-carboxyvinyl)-D-glucosamine => UDP-N-acetylmuramate. UDP-N-acetylmuramate + NAD+ <=> UDP-N-acetyl-3-(1-carboxyvinyl)-D-glucosamine + NADH + H+ (R03191, EC 1.3.1.98). Catalysed by UDP-N-acetylmuramate dehydrogenase: AKJ08_2248.
* UDP-N-acetylmuramate => UDP-N-acetylmuramoyl-L-alanine. ATP + UDP-N-acetylmuramate + L-Alanine <=> ADP + Orthophosphate + UDP-N-acetylmuramoyl-L-alanine (R03193, EC 6.3.2.8). Catalysed by UDP-N-acetylmuramate--alanine ligase: AKJ08_2249.
* UDP-N-acetylmuramoyl-L-alanine => UDP-N-acetylmuramoyl-L-alanyl-D-glutamate. ATP + UDP-N-acetylmuramoyl-L-alanine + D-Glutamate <=> ADP + Orthophosphate + UDP-N-acetylmuramoyl-L-alanyl-D-glutamate (R02783, EC 6.3.2.9). Catalysed by UDP-N-acetylmuramoylalanine--D-glutamate ligase: AKJ08_2252.
* UDP-N-acetylmuramoyl-L-alanyl-gamma-D-glutamyl-L-lysine + D-Alanyl-D-alanine => UDPMurNAc(oyl-L-Ala-D-gamma-Glu-L-Lys-D-Ala-D-Ala). ATP + UDP-N-acetylmuramoyl-L-alanyl-gamma-D-glutamyl-L-lysine + D-Alanyl-D-alanine <=> ADP + Orthophosphate + UDPMurNAc(oyl-L-Ala-D-gamma-Glu-L-Lys-D-Ala-D-Ala) (R04573, EC 6.3.2.10). Catalysed by UDP-N-acetylmuramoyl-tripeptide--D-alanyl-D-alanine ligase: AKJ08_2254.
* UDPMurNAc(oyl-L-Ala-D-gamma-Glu-L-Lys-D-Ala-D-Ala) + di-trans,poly-cis-Undecaprenyl phosphate => MurAc(oyl-L-Ala-D-gamma-Glu-L-Lys-D-Ala-D-Ala)-diphospho-undecaprenol. UDPMurNAc(oyl-L-Ala-D-gamma-Glu-L-Lys-D-Ala-D-Ala) + di-trans,poly-cis-Undecaprenyl phosphate <=> UMP + MurAc(oyl-L-Ala-D-gamma-Glu-L-Lys-D-Ala-D-Ala)-diphospho-undecaprenol (R05629, EC 2.7.8.13). Catalysed by phospho-N-acetylmuramoyl-pentapeptide-transferase: AKJ08_2253.
* MurAc(oyl-L-Ala-D-gamma-Glu-L-Lys-D-Ala-D-Ala)-diphospho-undecaprenol => Undecaprenyl-diphospho-N-acetylmuramoyl-(N-acetylglucosamine)-L-alanyl-gamma-D-glutamyl-L-lysyl-D-alanyl-D-alanine. MurAc(oyl-L-Ala-D-gamma-Glu-L-Lys-D-Ala-D-Ala)-diphospho-undecaprenol + UDP-N-acetyl-alpha-D-glucosamine <=> Undecaprenyl-diphospho-N-acetylmuramoyl-(N-acetylglucosamine)-L-alanyl-gamma-D-glutamyl-L-lysyl-D-alanyl-D-alanine + UDP (R05662, EC 2.4.1.227). Catalysed by UDP-N-acetylglucosamine--N-acetylmuramyl-(pentapeptide) pyrophosphoryl-undecaprenol N-acetylglucosamine transferase: AKJ08_2250.
* UDP-N-acetylmuramoyl-L-alanyl-D-glutamate => UDP-N-acetylmuramoyl-L-alanyl-gamma-D-glutamyl-meso-2,6-diaminopimelate. ATP + UDP-N-acetylmuramoyl-L-alanyl-D-glutamate + meso-2,6-Diaminoheptanedioate <=> ADP + Orthophosphate + UDP-N-acetylmuramoyl-L-alanyl-gamma-D-glutamyl-meso-2,6-diaminopimelate (R02788, EC 6.3.2.13). Catalysed by UDP-N-acetylmuramoyl-L-alanyl-D-glutamate--2,6-diaminopimelate ligase: AKJ08_2255.
* UDP-N-acetylmuramoyl-L-alanyl-gamma-D-glutamyl-meso-2,6-diaminopimelate + D-Alanyl-D-alanine => UDP-N-acetylmuramoyl-L-alanyl-D-glutamyl-6-carboxy-L-lysyl-D-alanyl-D-alanine. ATP + UDP-N-acetylmuramoyl-L-alanyl-gamma-D-glutamyl-meso-2,6-diaminopimelate + D-Alanyl-D-alanine <=> ADP + Orthophosphate + UDP-N-acetylmuramoyl-L-alanyl-D-glutamyl-6-carboxy-L-lysyl-D-alanyl-D-alanine (R04617, EC 6.3.2.10). Catalysed by UDP-N-acetylmuramoyl-tripeptide--D-alanyl-D-alanine ligase: AKJ08_2254.
* UDP-N-acetylmuramoyl-L-alanyl-D-glutamyl-6-carboxy-L-lysyl-D-alanyl-D-alanine + di-trans,poly-cis-Undecaprenyl phosphate => Undecaprenyl-diphospho-N-acetylmuramoyl-L-alanyl-D-glutamyl-meso-2,6-diaminopimeloyl-D-alanyl-D-alanine. UDP-N-acetylmuramoyl-L-alanyl-D-glutamyl-6-carboxy-L-lysyl-D-alanyl-D-alanine + di-trans,poly-cis-Undecaprenyl phosphate <=> UMP + Undecaprenyl-diphospho-N-acetylmuramoyl-L-alanyl-D-glutamyl-meso-2,6-diaminopimeloyl-D-alanyl-D-alanine (R05630, EC 2.7.8.13). Catalysed by phospho-N-acetylmuramoyl-pentapeptide-transferase: AKJ08_2253.
* Undecaprenyl-diphospho-N-acetylmuramoyl-L-alanyl-D-glutamyl-meso-2,6-diaminopimeloyl-D-alanyl-D-alanine => Undecaprenyl-diphospho-N-acetylmuramoyl-(N-acetylglucosamine)-L-alanyl-D-glutamyl-meso-2,6-diaminopimeloyl-D-alanyl-D-alanine. Undecaprenyl-diphospho-N-acetylmuramoyl-L-alanyl-D-glutamyl-meso-2,6-diaminopimeloyl-D-alanyl-D-alanine + UDP-N-acetyl-alpha-D-glucosamine <=> Undecaprenyl-diphospho-N-acetylmuramoyl-(N-acetylglucosamine)-L-alanyl-D-glutamyl-meso-2,6-diaminopimeloyl-D-alanyl-D-alanine + UDP (R05032, EC 2.4.1.227). Catalysed by UDP-N-acetylglucosamine--N-acetylmuramyl-(pentapeptide) pyrophosphoryl-undecaprenol N-acetylglucosamine transferase: AKJ08_2250.
* UDP-N-acetyl-3-(1-carboxyvinyl)-D-glucosamine => UDP-N-acetylmuramate. UDP-N-acetylmuramate + NADP+ <=> UDP-N-acetyl-3-(1-carboxyvinyl)-D-glucosamine + NADPH + H+ (R03192, EC 1.3.1.98). Catalysed by UDP-N-acetylmuramate dehydrogenase: AKJ08_2248.
* D-Alanine <=> D-Alanyl-D-alanine. ATP + 2 D-Alanine <=> ADP + Orthophosphate + D-Alanyl-D-alanine (R01150, EC 6.3.2.4). Catalysed by D-alanine-D-alanine ligase: AKJ08_0507, AKJ08_2247.
* di-trans,poly-cis-Undecaprenol => di-trans,poly-cis-Undecaprenyl phosphate. ATP + di-trans,poly-cis-Undecaprenol <=> ADP + di-trans,poly-cis-Undecaprenyl phosphate (R05626, EC 2.7.1.66). Catalysed by undecaprenol kinase: AKJ08_1640.
* trans,trans-Farnesyl diphosphate => di-trans,poly-cis-Undecaprenyl diphosphate. trans,trans-Farnesyl diphosphate + 8 Isopentenyl diphosphate <=> di-trans,poly-cis-Undecaprenyl diphosphate + 8 Diphosphate (R06447, EC 2.5.1.31). Catalysed by undecaprenyl diphosphate synthase: AKJ08_1751.
* di-trans,poly-cis-Undecaprenyl diphosphate => di-trans,poly-cis-Undecaprenyl phosphate. di-trans,poly-cis-Undecaprenyl diphosphate + H2O <=> di-trans,poly-cis-Undecaprenyl phosphate + Orthophosphate (R05627, EC 3.6.1.27). Catalysed by undecaprenyl-diphosphatase: AKJ08_2746.

## Other genes on the map
* AKJ08_1891: Multimodular transpeptidase-transglycosylase [K05366; EC 2.4.99.28, 3.4.16.4]
* AKJ08_2282: Multimodular transpeptidase-transglycosylase [K05366; EC 2.4.99.28, 3.4.16.4]
* AKJ08_0861: Multimodular transpeptidase-transglycosylase [K05367; EC 2.4.99.28]
* AKJ08_2251: Cell division protein FtsW [K03588; EC 2.4.99.28]
* AKJ08_1590: Rod shape-determining protein RodA [K05837; EC 2.4.99.28]
* AKJ08_1591: Cell division protein FtsI [K05515; EC 3.4.16.4]
* AKJ08_2256: Cell division protein FtsI [K03587; EC 3.4.16.4]
* AKJ08_2542: D-alanyl-D-alanine carboxypeptidase [K07259; EC 3.4.16.4, 3.4.21.-]
